# Cell cycle organisation > DNA replication > maturation > DNA ligase (LIG1)

Organism: Selaginella moellendorffii
Source: MapMan bin assignment (PLAZA 5.0)

Genes assigned to this bin (1):
- SMO134G0141

Identifier: 13.2.4.3
Parent bin: Cell cycle organisation > DNA replication > maturation
